Protein translocation > mitochondrion > inner mitochondrion membrane TIM translocation system
Chlamydomonas reinhardtii, MapMan bin assignment (PLAZA 5.0)

Identifier: 23.2.3
Parent bin: Protein translocation > mitochondrion
Child terms with annotated genes: Protein translocation > mitochondrion > inner mitochondrion membrane TIM translocation system > component Pam16 (1); Protein translocation > mitochondrion > inner mitochondrion membrane TIM translocation system > component Pam18 (1); Protein translocation > mitochondrion > inner mitochondrion membrane TIM translocation system > component Tim44 (1); Protein translocation > mitochondrion > inner mitochondrion membrane TIM translocation system > component Tim17 (1); Protein translocation > mitochondrion > inner mitochondrion membrane TIM translocation system > component Tim23 (1); Protein translocation > mitochondrion > inner mitochondrion membrane TIM translocation system > component Tim21 (1); Protein translocation > mitochondrion > inner mitochondrion membrane TIM translocation system > phosphatase component Tim50 (1)

Protein translocation > mitochondrion > inner mitochondrion membrane TIM translocation system > component Pam16 (1):
CHLRE_09g412300v5

Protein translocation > mitochondrion > inner mitochondrion membrane TIM translocation system > component Pam18 (1):
CHLRE_09g396363v5

Protein translocation > mitochondrion > inner mitochondrion membrane TIM translocation system > component Tim44 (1):
- CHLRE_16g660800v5 (uncharacterized protein)

Protein translocation > mitochondrion > inner mitochondrion membrane TIM translocation system > component Tim17 (1):
- CHLRE_10g452650v5 (uncharacterized protein)

Protein translocation > mitochondrion > inner mitochondrion membrane TIM translocation system > component Tim23 (1):
CHLRE_10g434250v5

Protein translocation > mitochondrion > inner mitochondrion membrane TIM translocation system > component Tim21 (1):
CHLRE_09g405550v5

Protein translocation > mitochondrion > inner mitochondrion membrane TIM translocation system > phosphatase component Tim50 (1):
- CHLRE_12g505950v5 (uncharacterized protein)
